One subsystem of EMBL GEMs Nocardiopsis gilva YIM 90087, a genome-scale metabolic model of Nocardiopsis gilva YIM 90087: 4 reactions and 6 genes.
The model file names no subsystems; reactions are grouped by the subsystem or pathway that their identifiers have in BiGG, VMH, KEGG or MetaCyc, so a group may be only a fragment of its pathway.

reaction | equation | compartment | EC | gene rule | PMID
L-alanine dehydrogenase | L-Alanine + H2O + Nicotinamide adenine dinucleotide -> H+ + Nicotinamide adenine dinucleotide - reduced + Ammonium + Pyruvate | cytosol | 1.4.1.1 | WP_017617204.1 | -
Pyridoxal-5-phosphate synthase | Glyceraldehyde 3-phosphate + L-Glutamine + Alpha-D-Ribose 5-phosphate -> L-Glutamate + H+ + 3 H2O + Phosphate + Pyridoxal 5'-phosphate | cytosol | - | WP_017619182.1 and WP_017619183.1 | -
Ornithine transacetylase | N2-Acetyl-L-ornithine + L-Glutamate <-> N-Acetyl-L-glutamate + Ornithine | cytosol | 2.3.1.35 | WP_017618843.1 or WP_017619148.1 | -
PUTA3 | L-Glutamate 5-semialdehyde + H2O + Nicotinamide adenine dinucleotide -> L-Glutamate + 2 H+ + Nicotinamide adenine dinucleotide - reduced | cytosol | 1.2.1.88 | WP_017621359.1 | -

Genes: WP_017617204.1, WP_017618843.1, WP_017619148.1, WP_017619182.1, WP_017619183.1, WP_017621359.1

Subsystem: Amino Acid Metabolism